Organism: Chenopodium quinoa
Source: MapMan bin assignment (PLAZA 5.0)

Genes assigned to this bin (2):
- LOC110716773 (ABC transporter B family member 25, mitochondrial-like)
- LOC110717047 (ABC transporter B family member 25, mitochondrial-like)

MapMan bin: Coenzyme metabolism > iron-sulfur cluster assembly machinery > mitochondrial ISC system > export machinery > transport protein (ATM)
Identifier: 7.11.2.3.1
Parent bin: Coenzyme metabolism > iron-sulfur cluster assembly machinery > mitochondrial ISC system > export machinery
